Arginine biosynthesis in Alloalcanivorax dieselolei B5

Genome GCF_000300005.1 (Gammaproteobacteria); 12 of 12 orthologous groups present.

- ArgA, N-acetylglutamate synthase (COG1246; EC 2.3.1.1): B5T_RS03130 (WP_041716781.1, 436 aa)
- ArgJ, Glutamate N-acetyltransferase (ornithine transacetylase) (COG1364; EC 2.3.1.1;EC 2.3.1.35): B5T_RS17200 (WP_014995806.1, 401 aa)
- ArgB, N-acetylglutamate kinase (COG0548; EC 2.7.2.8): B5T_RS00920 (WP_014992555.1, 299 aa), B5T_RS03130 (WP_041716781.1, 436 aa)
- ArgC, N-acetyl-gamma-glutamylphosphate reductase (COG0002; EC 1.2.1.38): B5T_RS15445 (WP_014995459.1, 316 aa)
- ArgD, Acetylornithine aminotransferase (COG0160; EC 2.6.1.11): B5T_RS04350 (WP_014993250.1, 430 aa), B5T_RS18125 (WP_014995993.1, 416 aa)
- ArgD, Acetylornithine aminotransferase (COG4992; EC 2.6.1.11;EC 2.6.1.17): B5T_RS16160 (WP_014995598.1, 393 aa)
- ArgE, Acetylornithine deacetylase (COG0624; EC 3.5.1.16): B5T_RS09410 (WP_014994262.1, 376 aa)
- CarA, Carbamoylphosphate synthase small subunit (COG0505; EC 6.3.5.5): B5T_RS19210 (WP_041717137.1, 376 aa)
- CarB, Carbamoylphosphate synthase large subunit (COG0458; EC 6.3.5.5): B5T_RS19205 (WP_014996182.1, 1071 aa)
- ArgF, Ornithine carbamoyltransferase (COG0078; EC 2.1.3.3): B5T_RS16165 (WP_014995599.1, 302 aa)
- ArgG, Argininosuccinate synthase (COG0137; EC 6.3.4.5): B5T_RS16130 (WP_014995592.1, 407 aa)
- ArgH, Argininosuccinate lyase (COG0165; EC 4.3.2.1): B5T_RS19915 (WP_014996323.1, 464 aa)
